Basal transcription factors - Microcaecilia unicolor
KEGG pathway muo03022
Organism: Microcaecilia unicolor (Eukaryotes > Animals > Amphibians > Gymnophiona)
The steps and any description are KEGG's general ones. This genome's genes are matched to them by orthology.
Class: Genetic Information Processing > Transcription

Genes
  CDK7 (115462275): cyclin-dependent kinase 7 isoform X1 [K02202; EC 2.7.11.22, 2.7.11.23]
  TBP (115465469): transcription initiation factor TFIID TATA-box-binding protein [K03120]
  TBPL1 (115466889): transcription initiation factor TFIID TATA-box-binding protein [K03120]
  TBPL2 (115477735): transcription initiation factor TFIID TATA-box-binding protein [K03120]
  GTF2I (115456832): transcription initiation factor TFII-I [K03121]
  GTF2A1L (115465393): transcription initiation factor TFIIA large subunit [K03122]
  GTF2A2 (115458567): transcription initiation factor TFIIA small subunit [K03123]
  115459638: transcription initiation factor TFIIB [K03124]
  GTF2B (115472016): transcription initiation factor TFIIB [K03124]
  TAF1 (115474869): LOW QUALITY PROTEIN: transcription initiation factor TFIID subunit 1 [K03125; EC 2.3.1.48, 2.7.11.1]
  TAF12 (115480170): transcription initiation factor TFIID subunit 12 [K03126]
  TAF13 (115470642): transcription initiation factor TFIID subunit 13 [K03127]
  TAF2 (115480067): transcription initiation factor TFIID subunit 2 [K03128]
  TAF4B (115458981): transcription initiation factor TFIID subunit 4 [K03129]
  TAF4 (115476581): transcription initiation factor TFIID subunit 4 [K03129]
  TAF5L (115465764): transcription initiation factor TFIID subunit 5 [K03130]
  TAF5 (115469985): transcription initiation factor TFIID subunit 5 [K03130]
  TAF6 (115457832): transcription initiation factor TFIID subunit 6 [K03131]
  TAF6L (115480630): transcription initiation factor TFIID subunit 6 [K03131]
  TAF7L (115474682): transcription initiation factor TFIID subunit 7 [K03132]
  TAF10 (115468261): transcription initiation factor TFIID subunit 10 [K03134]
  TAF11 (115481618): transcription initiation factor TFIID subunit 11 [K03135]
  115461561: transcription initiation factor TFIIE subunit alpha [K03136]
  GTF2E1 (115470646): transcription initiation factor TFIIE subunit alpha [K03136]
  GTF2E2 (115463762): transcription initiation factor TFIIE subunit beta [K03137]
  GTF2F1 (115465992): transcription initiation factor TFIIF subunit alpha [K03138]
  GTF2F2 (115468652): transcription initiation factor TFIIF subunit beta [K03139; EC 5.6.2.-]
  GTF2H1 (115468927): general transcription factor IIH subunit 1 isoform X1 [K03141]
  GTF2H2 (115463103): general transcription factor IIH subunit 2 isoform X1 [K03142]
  GTF2H3 (115480894): general transcription factor IIH subunit 3 isoform X1 [K03143]
  GTF2H4 (115466251): LOW QUALITY PROTEIN: general transcription factor IIH subunit 4 [K03144]
  CCNH (115463129): cyclin-H [K06634]
  MNAT1 (115477465): CDK-activating kinase assembly factor MAT1 isoform X1 [K10842]
  115473967: general transcription and DNA repair factor IIH helicase subunit XPB [K10843; EC 5.6.2.4]
  115474763: general transcription and DNA repair factor IIH helicase subunit XPB-like [K10843; EC 5.6.2.4]
  ERCC2 (115479500): general transcription and DNA repair factor IIH helicase subunit XPD isoform X1 [K10844; EC 5.6.2.3]
  GTF2H5 (115465089): general transcription factor IIH subunit 5 [K10845]
  TAF9B (115474543): transcription initiation factor TFIID subunit 9 [K14535]
  TAF3 (115478653): transcription initiation factor TFIID subunit 3 [K14650]
  TAF15 (115456524): transcription initiation factor TFIID subunit 15 [K14651]
